Organism: Lichenicoccus roseus. Proteins placed by automatic annotation (unreviewed entries).

Member: 6-carboxytetrahydropterin synthase (EC 4.1.2.50). Genes: FE263_07900 (A0A5R9JGA4)
  7,8-dihydroneopterin 3'-triphosphate + H2O = 6-carboxy-5,6,7,8-tetrahydropterin + triphosphate + acetaldehyde + 2 H(+) [RHEA:27966]
Member: 7-carboxy-7-deazaguanine synthase (EC 4.3.99.3). Genes: queE (FE263_07910, A0A5R9J6R5)
  6-carboxy-5,6,7,8-tetrahydropterin + H(+) = 7-carboxy-7-carbaguanine + NH4(+) [RHEA:27974]
Member: 7-cyano-7-deazaguanine synthase (EC 6.3.4.20). Genes: queC (FE263_07905, A0A5R9J8K7)
  7-carboxy-7-carbaguanine + NH4(+) + 2 ATP = 7-cyano-7-carbaguanine + 2 AMP + 2 diphosphate + 2 H(+) [RHEA:27982]

Pathway: 7-cyano-7-deazaguanine biosynthesis (purine metabolism) in Lichenicoccus roseus.
